# Chromatin organisation > DNA methylation > RNA-directed DNA methylation (RdDM) pathway > siRNA-integrating factor (AGO)

Organism: Capsicum annuum
Source: MapMan bin assignment (PLAZA 5.0)

Genes assigned to this bin (4):
- CAN.G134.39
- CAN.G714.11
- CAN.G290.21
- CAN.G65.192

Identifier: 12.5.1.13
Parent bin: Chromatin organisation > DNA methylation > RNA-directed DNA methylation (RdDM) pathway
